A KEGG organism pathway
Organism: Marivirga salinarum (Prokaryotes > Bacteria > Bacteroidota > Marivirga)
Genes are placed on KEGG's reference pathway by orthology. The organism may not use every step.
Only part of this genome's gene assignments is listed here.

Genes
ligA (QYS49_37860): DNA ligase (NAD+) [K01972; EC 6.5.1.2]
dnaB (QYS49_23755): replicative DNA helicase [K02314; EC 5.6.2.3]
dnaG (QYS49_16400): DNA primase [K02316; EC 2.7.7.101]
polA (QYS49_12460): DNA polymerase I [K02335; EC 2.7.7.7]
dnaE (QYS49_35065): DNA polymerase III subunit alpha [K02337; EC 2.7.7.7]
dnaE (QYS49_35410): DNA polymerase III subunit alpha [K02337; EC 2.7.7.7]
dnaN (QYS49_29670): DNA polymerase III subunit beta [K02338; EC 2.7.7.7]
holA (QYS49_36650): DNA polymerase III subunit delta [K02340; EC 2.7.7.7]
QYS49_24835: exonuclease domain-containing protein [K02342; EC 2.7.7.7]
dnaX (QYS49_26650): DNA polymerase III subunit gamma/tau [K02343; EC 2.7.7.7]
ssb (QYS49_03030): single-strand DNA-binding protein [K03111]
rnhA (QYS49_25590): ribonuclease HI [K03469; EC 3.1.26.4]

The pathway described above: DNA replication - Marivirga salinarum
KEGG pathway msaa03030
Class: Genetic Information Processing > Replication and repair
